Prephenate biosynthesis in Thomasclavelia ramosa DSM 1402

Class: Metabolic intermediate biosynthesis. Proteins placed by automatic annotation (unreviewed entries).

Sub-pathway: prephenate from chorismate
Step 1 of 1: chorismate mutase (EC 5.4.99.5); prephenate dehydratase (EC 4.2.1.51). Genes: CLORAM_02199 (B0N6H7)
  chorismate = prephenate [RHEA:13897]
  prephenate + H(+) = 3-phenylpyruvate + CO2 + H2O [RHEA:21648]
